One subsystem of EMBL GEMs Propionivibrio dicarboxylicus DSM 5885, a genome-scale metabolic model of Propionivibrio dicarboxylicus DSM 5885: 3 reactions and 7 genes.
The model file names no subsystems; reactions are grouped by the subsystem or pathway that their identifiers have in BiGG, VMH, KEGG or MetaCyc, so a group may be only a fragment of its pathway.

reaction | equation | compartment | EC | gene rule | PMID
HPA permease | H+ [periplasm] + 3 Hydroxyphenylacetic acid [periplasm] => H+ [cytosol] + 3 Hydroxyphenylacetic acid [cytosol] | several | - | WP_091936104.1 or WP_091940496.1 | -
HPA monooxygenase | H+ + NADH + O2 + 3 Hydroxyphenylacetic acid => H2O + NAD+ + 3-4-Dihydroxyphenylacetate | cytosol | 1.14.14.9 | WP_091932213.1 and WP_091934337.1 | -
Phenylacetic acid transport via outer membrane porin | Phenylacetic acid [extracellular space] <=> Phenylacetic acid [periplasm] | several | - | WP_091938871.1 or WP_091938934.1 or WP_091939908.1 | -

Subsystem: Aromatic Acid Breakdown